# Vesicle trafficking > retrograde trafficking > Retromer-mediated protein recycling > Retromer complex > component VPS26c

Organism: Manihot esculenta
Source: MapMan bin assignment (MapMan store resource 540)

Genes assigned to this bin (1):
- LOC110616634 (vacuolar protein sorting-associated protein 26C)

Identifier: 22.2.4.1.4
Parent bin: Vesicle trafficking > retrograde trafficking > Retromer-mediated protein recycling > Retromer complex
